MapMan bin: Protein translocation > chloroplast > thylakoid membrane SRP insertion system > TIC-to-SRP handover factor (LTD)
Species: Solanum lycopersicum
Database: MapMan bin assignment (MapMan store resource 539)
Identifier: 23.1.7.1
Parent bin: Protein translocation > chloroplast > thylakoid membrane SRP insertion system

Genes assigned to this bin (1):
- LOC104649487 (ankyrin repeat family protein)
